Clusters of the STRING functional association network
Organism: Paracoccus contaminans
Each line gives the genes, then the name.

ubiG (Bifunctional 3-demethylubiquinol 3-O-methyltransferase/2-polyprenyl-6-); ARJ69434.1 (2-octaprenyl-6-methoxyphenyl hydroxylase); ARJ69572.1 (2-octaprenyl-6-methoxyphenyl hydroxylase); ARJ69689.1 (2-polyprenylphenol 6-hydroxylase); ubiE (Bifunctional demethylmenaquinone methyltransferase/2-methoxy-6-polypre) -> Ubiquinone and other terpenoid-quinone biosynthesis
ARJ69339.1 (Hypothetical protein); ARJ69340.1 (Hypothetical protein); ARJ69341.1 (Hypothetical protein); ubiA (4-hydroxybenzoate polyprenyltransferase); ARJ69343.1 (16S rRNA (uracil(1498)-N(3))-methyltransferase) -> Mixed, incl. UbiA prenyltransferase family, and OmpA-like domain superfamily
ARJ68339.1 (General stress protein); ARJ68397.1 (Hypothetical protein); ARJ68398.1 (Hypothetical protein); ARJ68560.1 (Hypothetical protein); ARJ68561.1 (Hypothetical protein); ARJ68562.1 (anhydro-N-acetylmuramic acid kinase); ARJ68564.1 (Kinase); psuG (Pseudouridine-5-phosphate glycosidase); ARJ69032.1 (Hypothetical protein); ARJ70732.1 (Hypothetical protein); ARJ69080.1 (Hypothetical protein); ARJ69082.1 (Hypothetical protein); ARJ69083.1 (Outer membrane protein assembly factor); ARJ69084.1 (Hypothetical protein); ARJ69085.1 (Glucan biosynthesis protein G); ARJ70733.1 (Glucan biosynthesis glucosyltransferase H); ARJ69086.1 (Hypothetical protein); ARJ69091.1 (Hypothetical protein); ARJ69092.1 (Hypothetical protein); ARJ69201.1 (Histidine kinase); ARJ69202.1 (RNA polymerase subunit sigma); ARJ69203.1 (Transcriptional regulator); ARJ69204.1 (Response regulator); ARJ69305.1 (Hypothetical protein); ARJ70757.1 (Paraquat-inducible protein B); ARJ69306.1 (Paraquat-inducible membrane protein A); ARJ69307.1 (Paraquat-inducible membrane protein A); ARJ69335.1 (Hypothetical protein); ARJ69377.1 (Hypothetical protein); ARJ69378.1 (Hypothetical protein); ARJ69380.1 (MFS transporter); ARJ69449.1 (Hypothetical protein); ARJ70785.1 (Endonuclease); ARJ70786.1 (Hypothetical protein); ARJ69491.1 (Protein YebE); ARJ69587.1 (Hypothetical protein); ARJ69588.1 (Hypothetical protein); ARJ69680.1 (Hypothetical protein); ARJ69681.1 (Lytic transglycosylase); ARJ69683.1 (Hypothetical protein); ARJ69684.1 (Hypothetical protein); ARJ69702.1 (Hypothetical protein); ARJ69810.1 (Hypothetical protein); ARJ69953.1 (Hypothetical protein); ARJ70140.1 (Hypothetical protein); B0A89_12650 (Hypothetical protein); ARJ70492.1 (General stress protein); ARJ70950.1 (Endonuclease) -> Mostly uncharacterized, incl. Cell outer membrane, and Paraquat-inducible protein A
ARJ68339.1 (General stress protein); ARJ68560.1 (Hypothetical protein); ARJ68561.1 (Hypothetical protein); ARJ68562.1 (anhydro-N-acetylmuramic acid kinase); ARJ68564.1 (Kinase); psuG (Pseudouridine-5-phosphate glycosidase); ARJ69032.1 (Hypothetical protein); ARJ70732.1 (Hypothetical protein); ARJ69080.1 (Hypothetical protein); ARJ69082.1 (Hypothetical protein); ARJ69083.1 (Outer membrane protein assembly factor); ARJ69084.1 (Hypothetical protein); ARJ69085.1 (Glucan biosynthesis protein G); ARJ70733.1 (Glucan biosynthesis glucosyltransferase H); ARJ69086.1 (Hypothetical protein); ARJ69201.1 (Histidine kinase); ARJ69202.1 (RNA polymerase subunit sigma); ARJ69203.1 (Transcriptional regulator); ARJ69204.1 (Response regulator); ARJ69305.1 (Hypothetical protein); ARJ70757.1 (Paraquat-inducible protein B); ARJ69306.1 (Paraquat-inducible membrane protein A); ARJ69307.1 (Paraquat-inducible membrane protein A); ARJ69335.1 (Hypothetical protein); ARJ69449.1 (Hypothetical protein); ARJ70785.1 (Endonuclease); ARJ70786.1 (Hypothetical protein); ARJ69491.1 (Protein YebE); ARJ69680.1 (Hypothetical protein); ARJ69681.1 (Lytic transglycosylase); ARJ69683.1 (Hypothetical protein); ARJ69684.1 (Hypothetical protein); ARJ69702.1 (Hypothetical protein); ARJ69810.1 (Hypothetical protein); ARJ69953.1 (Hypothetical protein); ARJ70140.1 (Hypothetical protein); ARJ70492.1 (General stress protein) -> Mostly uncharacterized, incl. Cell outer membrane, and Paraquat-inducible protein A
ARJ68339.1 (General stress protein); ARJ69032.1 (Hypothetical protein); ARJ70732.1 (Hypothetical protein); ARJ69080.1 (Hypothetical protein); ARJ69082.1 (Hypothetical protein); ARJ69083.1 (Outer membrane protein assembly factor); ARJ69084.1 (Hypothetical protein); ARJ69201.1 (Histidine kinase); ARJ69202.1 (RNA polymerase subunit sigma); ARJ69203.1 (Transcriptional regulator); ARJ69204.1 (Response regulator); ARJ69335.1 (Hypothetical protein); ARJ69449.1 (Hypothetical protein); ARJ69680.1 (Hypothetical protein); ARJ69681.1 (Lytic transglycosylase); ARJ69683.1 (Hypothetical protein); ARJ69684.1 (Hypothetical protein); ARJ69702.1 (Hypothetical protein); ARJ69810.1 (Hypothetical protein); ARJ69953.1 (Hypothetical protein); ARJ70140.1 (Hypothetical protein); ARJ70492.1 (General stress protein) -> Mostly uncharacterized, incl. Pyridoxamine 5-phosphate oxidase like, and RNA polymerase sigma factor, region 3/4-like
ARJ68339.1 (General stress protein); ARJ69032.1 (Hypothetical protein); ARJ70732.1 (Hypothetical protein); ARJ69201.1 (Histidine kinase); ARJ69202.1 (RNA polymerase subunit sigma); ARJ69203.1 (Transcriptional regulator); ARJ69204.1 (Response regulator); ARJ69335.1 (Hypothetical protein); ARJ69449.1 (Hypothetical protein); ARJ69702.1 (Hypothetical protein); ARJ69810.1 (Hypothetical protein); ARJ69953.1 (Hypothetical protein); ARJ70140.1 (Hypothetical protein); ARJ70492.1 (General stress protein) -> Mixed, incl. Pyridoxamine 5-phosphate oxidase like, and RNA polymerase sigma factor, region 3/4-like
ARJ69201.1 (Histidine kinase); ARJ69202.1 (RNA polymerase subunit sigma); ARJ69203.1 (Transcriptional regulator); ARJ69204.1 (Response regulator); ARJ69810.1 (Hypothetical protein) -> RNA polymerase sigma factor, region 3/4-like, and HAMP domain
ftsY (Signal recognition particle-docking protein FtsY); secE (Preprotein translocase subunit SecE); yidC (Membrane protein insertase YidC); secY (Preprotein translocase subunit SecY); secB (Protein-export chaperone SecB); secA (Preprotein translocase subunit SecA); ffh (Signal recognition particle protein); yajC (Preprotein translocase subunit YajC); secD (Protein translocase subunit SecD); secF (Protein translocase subunit SecF); ARJ69982.1 (Hypothetical protein); ARJ70536.1 (Preprotein translocase subunit SecG) -> Protein export
ARJ68339.1 (General stress protein); ARJ69032.1 (Hypothetical protein); ARJ70732.1 (Hypothetical protein); ARJ70140.1 (Hypothetical protein); ARJ70492.1 (General stress protein) -> Pyridoxamine 5-phosphate oxidase like, and YjbJ superfamily
ARJ69080.1 (Hypothetical protein); ARJ69082.1 (Hypothetical protein); ARJ69083.1 (Outer membrane protein assembly factor); ARJ69084.1 (Hypothetical protein); ARJ69680.1 (Hypothetical protein); ARJ69681.1 (Lytic transglycosylase); ARJ69683.1 (Hypothetical protein); ARJ69684.1 (Hypothetical protein) -> Mixed, incl. Surface antigen D15-like, and Cell wall macromolecule catabolic process
secE (Preprotein translocase subunit SecE); yidC (Membrane protein insertase YidC); secY (Preprotein translocase subunit SecY); secA (Preprotein translocase subunit SecA); ARJ70536.1 (Preprotein translocase subunit SecG) -> Intracellular protein transmembrane transport, and Protein carrier chaperone
ARJ68560.1 (Hypothetical protein); ARJ68561.1 (Hypothetical protein); ARJ68562.1 (anhydro-N-acetylmuramic acid kinase); ARJ68564.1 (Kinase); psuG (Pseudouridine-5-phosphate glycosidase); ARJ69085.1 (Glucan biosynthesis protein G); ARJ70733.1 (Glucan biosynthesis glucosyltransferase H); ARJ69086.1 (Hypothetical protein); ARJ69305.1 (Hypothetical protein); ARJ70757.1 (Paraquat-inducible protein B); ARJ69306.1 (Paraquat-inducible membrane protein A); ARJ69307.1 (Paraquat-inducible membrane protein A); ARJ70785.1 (Endonuclease); ARJ70786.1 (Hypothetical protein); ARJ69491.1 (Protein YebE) -> Mixed, incl. Paraquat-inducible protein A, and Glucan biosynthetic process
ARJ69085.1 (Glucan biosynthesis protein G); ARJ70733.1 (Glucan biosynthesis glucosyltransferase H); ARJ69086.1 (Hypothetical protein); ARJ69305.1 (Hypothetical protein); ARJ70757.1 (Paraquat-inducible protein B); ARJ69306.1 (Paraquat-inducible membrane protein A); ARJ69307.1 (Paraquat-inducible membrane protein A); ARJ70785.1 (Endonuclease); ARJ70786.1 (Hypothetical protein); ARJ69491.1 (Protein YebE) -> Mixed, incl. Paraquat-inducible protein A, and Glucan biosynthetic process
ARJ69305.1 (Hypothetical protein); ARJ70757.1 (Paraquat-inducible protein B); ARJ69306.1 (Paraquat-inducible membrane protein A); ARJ69307.1 (Paraquat-inducible membrane protein A); ARJ69491.1 (Protein YebE) -> Paraquat-inducible protein A, and Mce/MlaD
ARJ68560.1 (Hypothetical protein); ARJ68561.1 (Hypothetical protein); ARJ68562.1 (anhydro-N-acetylmuramic acid kinase); ARJ68564.1 (Kinase); psuG (Pseudouridine-5-phosphate glycosidase) -> Mixed, incl. PRC-barrel domain, and Amino sugar metabolic process
ARJ68397.1 (Hypothetical protein); ARJ68398.1 (Hypothetical protein); ARJ69092.1 (Hypothetical protein); ARJ69377.1 (Hypothetical protein); ARJ69378.1 (Hypothetical protein); ARJ69380.1 (MFS transporter); ARJ69587.1 (Hypothetical protein); ARJ69588.1 (Hypothetical protein); B0A89_12650 (Hypothetical protein); ARJ70950.1 (Endonuclease) -> Mixed, incl. Cation efflux family, and Helix_turn_helix, cAMP Regulatory protein
ARJ69092.1 (Hypothetical protein); ARJ69587.1 (Hypothetical protein); ARJ69588.1 (Hypothetical protein); B0A89_12650 (Hypothetical protein); ARJ70950.1 (Endonuclease) -> Mixed, incl. Cation efflux family, and Helix_turn_helix, cAMP Regulatory protein
ARJ68380.1 (Hypothetical protein); ARJ68381.1 (Hypothetical protein); ARJ68383.1 (Hypothetical protein); ARJ70639.1 (Hypothetical protein); ARJ68548.1 (DNA-binding response regulator); ARJ68613.1 (Flagellar motor switch protein FliG); ARJ68661.1 (Hypothetical protein); ARJ68723.1 (DNA-binding response regulator); ARJ70669.1 (Two-component system sensor histidine kinase); ARJ68804.1 (Diguanylate phosphodiesterase); ARJ68840.1 (Hypothetical protein); ARJ68841.1 (Fused response regulator/phosphatase); fliP (Flagellar biosynthetic protein FliP); ARJ68924.1 (Hypothetical protein); ARJ68926.1 (Flagellar M-ring protein FliF); ARJ68927.1 (Hypothetical protein); ARJ68928.1 (Hypothetical protein); ARJ68929.1 (Hypothetical protein); ARJ68930.1 (Flagellar motor stator protein MotA); ARJ68932.1 (Flagellar biosynthesis protein FlhA); B0A89_04090 (Flagellar biosynthetic protein FliR); ARJ69309.1 (Chemotaxis protein MotB); ARJ69310.1 (Flagellar biosynthesis protein FlgE); ARJ69311.1 (Flagellar hook-associated protein FlgK); ARJ69312.1 (Hypothetical protein); flgI (Flagellar biosynthesis protein FlgA); ARJ69332.1 (Hypothetical protein); ARJ70761.1 (Hypothetical protein); ARJ70765.1 (Hypothetical protein); flgH (Flagellar basal body L-ring protein); ARJ69369.1 (Flagella basal body P-ring formation protein FlgA); ARJ69370.1 (Flagellar basal-body rod protein FlgG); ARJ69371.1 (Flagellar basal-body rod protein FlgF); ARJ69372.1 (Flagellar biosynthetic protein FliQ); fliE (Flagellar hook-basal body protein FliE); ARJ69374.1 (Flagellar basal body rod protein FlgC); flgB (Flagellar basal body rod protein FlgB); fliI (Flagellum-specific ATP synthase FliI); ARJ69550.1 (Hypothetical protein); ARJ69638.1 (tRNA dihydrouridine synthase DusB); ARJ69639.1 (PAS domain-containing sensor histidine kinase); ARJ70822.1 (Nitrogen regulation protein NR(I)); ARJ70823.1 (PAS domain-containing sensor histidine kinase); ARJ69640.1 (Sigma-54-dependent Fis family transcriptional regulator); ARJ69785.1 (LacI family transcriptional regulator); ARJ69811.1 (Hypothetical protein); ARJ69820.1 (Hypothetical protein); ARJ69821.1 (Hypothetical protein); ARJ69822.1 (Hypothetical protein); ARJ69824.1 (Hypothetical protein); ARJ69825.1 (Hypothetical protein); ARJ69826.1 (Flagellar biosynthesis repressor FlbT); ARJ69827.1 (Hypothetical protein); ARJ70192.1 (Histidine phosphotransferase); ARJ70449.1 (Hypothetical protein); fliI-2 (Flagellum-specific ATP synthase FliI); ARJ70451.1 (Hypothetical protein) -> Mixed, incl. Flagellar assembly, and Protein kinase activity
ARJ68380.1 (Hypothetical protein); ARJ68381.1 (Hypothetical protein); ARJ68383.1 (Hypothetical protein); ARJ70639.1 (Hypothetical protein); ARJ68613.1 (Flagellar motor switch protein FliG); ARJ68661.1 (Hypothetical protein); ARJ68804.1 (Diguanylate phosphodiesterase); ARJ68840.1 (Hypothetical protein); ARJ68841.1 (Fused response regulator/phosphatase); fliP (Flagellar biosynthetic protein FliP); ARJ68924.1 (Hypothetical protein); ARJ68926.1 (Flagellar M-ring protein FliF); ARJ68927.1 (Hypothetical protein); ARJ68928.1 (Hypothetical protein); ARJ68929.1 (Hypothetical protein); ARJ68930.1 (Flagellar motor stator protein MotA); ARJ68932.1 (Flagellar biosynthesis protein FlhA); B0A89_04090 (Flagellar biosynthetic protein FliR); ARJ69309.1 (Chemotaxis protein MotB); ARJ69310.1 (Flagellar biosynthesis protein FlgE); ARJ69311.1 (Flagellar hook-associated protein FlgK); ARJ69312.1 (Hypothetical protein); flgI (Flagellar biosynthesis protein FlgA); ARJ69332.1 (Hypothetical protein); ARJ70761.1 (Hypothetical protein); ARJ70765.1 (Hypothetical protein); flgH (Flagellar basal body L-ring protein); ARJ69369.1 (Flagella basal body P-ring formation protein FlgA); ARJ69370.1 (Flagellar basal-body rod protein FlgG); ARJ69371.1 (Flagellar basal-body rod protein FlgF); ARJ69372.1 (Flagellar biosynthetic protein FliQ); fliE (Flagellar hook-basal body protein FliE); ARJ69374.1 (Flagellar basal body rod protein FlgC); flgB (Flagellar basal body rod protein FlgB); fliI (Flagellum-specific ATP synthase FliI); ARJ69550.1 (Hypothetical protein); ARJ69820.1 (Hypothetical protein); ARJ69821.1 (Hypothetical protein); ARJ69822.1 (Hypothetical protein); ARJ69824.1 (Hypothetical protein); ARJ69825.1 (Hypothetical protein); ARJ69826.1 (Flagellar biosynthesis repressor FlbT); ARJ69827.1 (Hypothetical protein); ARJ70449.1 (Hypothetical protein); fliI-2 (Flagellum-specific ATP synthase FliI); ARJ70451.1 (Hypothetical protein) -> Flagellar assembly, and Cell projection organization
ARJ70639.1 (Hypothetical protein); ARJ68613.1 (Flagellar motor switch protein FliG); ARJ68661.1 (Hypothetical protein); fliP (Flagellar biosynthetic protein FliP); ARJ68924.1 (Hypothetical protein); ARJ68926.1 (Flagellar M-ring protein FliF); ARJ68927.1 (Hypothetical protein); ARJ68928.1 (Hypothetical protein); ARJ68929.1 (Hypothetical protein); ARJ68930.1 (Flagellar motor stator protein MotA); ARJ68932.1 (Flagellar biosynthesis protein FlhA); B0A89_04090 (Flagellar biosynthetic protein FliR); ARJ69309.1 (Chemotaxis protein MotB); ARJ69310.1 (Flagellar biosynthesis protein FlgE); ARJ69311.1 (Flagellar hook-associated protein FlgK); ARJ69312.1 (Hypothetical protein); flgI (Flagellar biosynthesis protein FlgA); ARJ70761.1 (Hypothetical protein); ARJ70765.1 (Hypothetical protein); flgH (Flagellar basal body L-ring protein); ARJ69369.1 (Flagella basal body P-ring formation protein FlgA); ARJ69370.1 (Flagellar basal-body rod protein FlgG); ARJ69371.1 (Flagellar basal-body rod protein FlgF); ARJ69372.1 (Flagellar biosynthetic protein FliQ); fliE (Flagellar hook-basal body protein FliE); ARJ69374.1 (Flagellar basal body rod protein FlgC); flgB (Flagellar basal body rod protein FlgB); fliI (Flagellum-specific ATP synthase FliI); ARJ69820.1 (Hypothetical protein); ARJ69821.1 (Hypothetical protein); ARJ69822.1 (Hypothetical protein); ARJ69824.1 (Hypothetical protein); ARJ69825.1 (Hypothetical protein); ARJ69826.1 (Flagellar biosynthesis repressor FlbT); ARJ69827.1 (Hypothetical protein); ARJ70449.1 (Hypothetical protein); fliI-2 (Flagellum-specific ATP synthase FliI); ARJ70451.1 (Hypothetical protein) -> Flagellar assembly, and Cell projection organization
ARJ68613.1 (Flagellar motor switch protein FliG); ARJ68661.1 (Hypothetical protein); fliP (Flagellar biosynthetic protein FliP); ARJ68924.1 (Hypothetical protein); ARJ68926.1 (Flagellar M-ring protein FliF); ARJ68927.1 (Hypothetical protein); ARJ68928.1 (Hypothetical protein); ARJ68929.1 (Hypothetical protein); ARJ68930.1 (Flagellar motor stator protein MotA); ARJ68932.1 (Flagellar biosynthesis protein FlhA); B0A89_04090 (Flagellar biosynthetic protein FliR); ARJ69309.1 (Chemotaxis protein MotB); ARJ69310.1 (Flagellar biosynthesis protein FlgE); ARJ69311.1 (Flagellar hook-associated protein FlgK); ARJ69312.1 (Hypothetical protein); flgI (Flagellar biosynthesis protein FlgA); ARJ70761.1 (Hypothetical protein); ARJ70765.1 (Hypothetical protein); flgH (Flagellar basal body L-ring protein); ARJ69369.1 (Flagella basal body P-ring formation protein FlgA); ARJ69370.1 (Flagellar basal-body rod protein FlgG); ARJ69371.1 (Flagellar basal-body rod protein FlgF); ARJ69372.1 (Flagellar biosynthetic protein FliQ); fliE (Flagellar hook-basal body protein FliE); ARJ69374.1 (Flagellar basal body rod protein FlgC); flgB (Flagellar basal body rod protein FlgB); fliI (Flagellum-specific ATP synthase FliI); ARJ69820.1 (Hypothetical protein); ARJ69821.1 (Hypothetical protein); ARJ69822.1 (Hypothetical protein) -> Flagellar assembly, and Cell projection organization
ARJ68613.1 (Flagellar motor switch protein FliG); ARJ68661.1 (Hypothetical protein); fliP (Flagellar biosynthetic protein FliP); ARJ68924.1 (Hypothetical protein); ARJ68926.1 (Flagellar M-ring protein FliF); ARJ68927.1 (Hypothetical protein); ARJ68928.1 (Hypothetical protein); ARJ68929.1 (Hypothetical protein); ARJ68930.1 (Flagellar motor stator protein MotA); ARJ69309.1 (Chemotaxis protein MotB); ARJ69310.1 (Flagellar biosynthesis protein FlgE); ARJ69311.1 (Flagellar hook-associated protein FlgK); ARJ69312.1 (Hypothetical protein); flgI (Flagellar biosynthesis protein FlgA); ARJ70761.1 (Hypothetical protein); ARJ70765.1 (Hypothetical protein); flgH (Flagellar basal body L-ring protein); ARJ69369.1 (Flagella basal body P-ring formation protein FlgA); ARJ69370.1 (Flagellar basal-body rod protein FlgG); ARJ69371.1 (Flagellar basal-body rod protein FlgF); ARJ69372.1 (Flagellar biosynthetic protein FliQ); fliE (Flagellar hook-basal body protein FliE); ARJ69374.1 (Flagellar basal body rod protein FlgC); flgB (Flagellar basal body rod protein FlgB) -> Flagellar assembly, and STAS domain
ARJ68613.1 (Flagellar motor switch protein FliG); fliP (Flagellar biosynthetic protein FliP); ARJ68926.1 (Flagellar M-ring protein FliF); ARJ68927.1 (Hypothetical protein); ARJ68928.1 (Hypothetical protein); ARJ68929.1 (Hypothetical protein); ARJ70765.1 (Hypothetical protein); flgH (Flagellar basal body L-ring protein); ARJ69369.1 (Flagella basal body P-ring formation protein FlgA); ARJ69370.1 (Flagellar basal-body rod protein FlgG); ARJ69371.1 (Flagellar basal-body rod protein FlgF); ARJ69372.1 (Flagellar biosynthetic protein FliQ); fliE (Flagellar hook-basal body protein FliE); ARJ69374.1 (Flagellar basal body rod protein FlgC); flgB (Flagellar basal body rod protein FlgB) -> Bacterial-type flagellum basal body, and SAF domain
ARJ68613.1 (Flagellar motor switch protein FliG); fliP (Flagellar biosynthetic protein FliP); ARJ68926.1 (Flagellar M-ring protein FliF); ARJ68927.1 (Hypothetical protein); ARJ68928.1 (Hypothetical protein); ARJ68929.1 (Hypothetical protein); ARJ70765.1 (Hypothetical protein); flgH (Flagellar basal body L-ring protein); ARJ69372.1 (Flagellar biosynthetic protein FliQ); ARJ69374.1 (Flagellar basal body rod protein FlgC) -> Bacterial-type flagellum basal body, and Bacterial-type flagellum organization
fliP (Flagellar biosynthetic protein FliP); ARJ68926.1 (Flagellar M-ring protein FliF); ARJ68929.1 (Hypothetical protein); flgH (Flagellar basal body L-ring protein); ARJ69372.1 (Flagellar biosynthetic protein FliQ) -> Bacterial-type flagellum organization, and Flagellar M-ring , N-terminal
ARJ69369.1 (Flagella basal body P-ring formation protein FlgA); ARJ69370.1 (Flagellar basal-body rod protein FlgG); ARJ69371.1 (Flagellar basal-body rod protein FlgF); fliE (Flagellar hook-basal body protein FliE); flgB (Flagellar basal body rod protein FlgB) -> Flagella basal body rod protein, and SAF domain
ARJ68930.1 (Flagellar motor stator protein MotA); ARJ69309.1 (Chemotaxis protein MotB); ARJ69311.1 (Flagellar hook-associated protein FlgK); ARJ69312.1 (Hypothetical protein); flgI (Flagellar biosynthesis protein FlgA) -> Bacterial chemotaxis, and Flagellin, C-terminal domain
ARJ70639.1 (Hypothetical protein); ARJ69824.1 (Hypothetical protein); ARJ69825.1 (Hypothetical protein); ARJ69826.1 (Flagellar biosynthesis repressor FlbT); ARJ69827.1 (Hypothetical protein) -> Mixed, incl. mRNA catabolic process, and Flagellin, C-terminal domain
ARJ68380.1 (Hypothetical protein); ARJ68381.1 (Hypothetical protein); ARJ68383.1 (Hypothetical protein); ARJ68804.1 (Diguanylate phosphodiesterase); ARJ68840.1 (Hypothetical protein); ARJ68841.1 (Fused response regulator/phosphatase); ARJ69332.1 (Hypothetical protein); ARJ69550.1 (Hypothetical protein) -> Mixed, incl. GGDEF domain, and EAL domain
ARJ68548.1 (DNA-binding response regulator); ARJ68723.1 (DNA-binding response regulator); ARJ70669.1 (Two-component system sensor histidine kinase); ARJ69638.1 (tRNA dihydrouridine synthase DusB); ARJ69639.1 (PAS domain-containing sensor histidine kinase); ARJ70822.1 (Nitrogen regulation protein NR(I)); ARJ70823.1 (PAS domain-containing sensor histidine kinase); ARJ69640.1 (Sigma-54-dependent Fis family transcriptional regulator); ARJ69785.1 (LacI family transcriptional regulator); ARJ69811.1 (Hypothetical protein); ARJ70192.1 (Histidine phosphotransferase) -> Sigma-54 interaction domain, conserved site, and His Kinase A (phosphoacceptor) domain
ARJ69638.1 (tRNA dihydrouridine synthase DusB); ARJ69639.1 (PAS domain-containing sensor histidine kinase); ARJ70822.1 (Nitrogen regulation protein NR(I)); ARJ70823.1 (PAS domain-containing sensor histidine kinase); ARJ69640.1 (Sigma-54-dependent Fis family transcriptional regulator) -> Sigma-54 interaction domain, conserved site, and PAS domain
nnrE (NAD(P)H-hydrate epimerase); ARJ68737.1 (Amidophosphoribosyltransferase); ARJ69448.1 (AAA family ATPase); nnrD (Histidine phosphatase family protein); ARJ69788.1 (Hypothetical protein); ARJ70911.1 (Hypothetical protein) -> Mixed, incl. Carbohydrate kinase, and Subunit ChlI of Mg-chelatase
ARJ70440.1 (Hypothetical protein); ARJ70441.1 (Hypothetical protein); ARJ70442.1 (Hypothetical protein); ARJ70443.1 (Hypothetical protein); ARJ70444.1 (Hypothetical protein); ARJ70445.1 (Hypothetical protein); ARJ70446.1 (Hypothetical protein); ARJ70447.1 (EscJ/YscJ/HrcJ family type III secretion inner membrane ring protein); ARJ70448.1 (Hypothetical protein); ARJ70450.1 (Hypothetical protein); ARJ70452.1 (EscR/YscR/HrcR family type III secretion system export apparatus prote); ARJ70453.1 (Hypothetical protein); ARJ70454.1 (Hypothetical protein); ARJ70455.1 (Hypothetical protein); ARJ70457.1 (Hypothetical protein); ARJ70458.1 (Hypothetical protein); ARJ70459.1 (Hypothetical protein); ARJ70460.1 (Hypothetical protein); ARJ70461.1 (Hypothetical protein); ARJ70462.1 (Hypothetical protein); ARJ70463.1 (Hypothetical protein); ARJ70464.1 (Hypothetical protein) -> Mixed, incl. Secretion, and Tetratricopeptide-like helical domain superfamily
ARJ70441.1 (Hypothetical protein); ARJ70447.1 (EscJ/YscJ/HrcJ family type III secretion inner membrane ring protein); ARJ70452.1 (EscR/YscR/HrcR family type III secretion system export apparatus prote); ARJ70453.1 (Hypothetical protein); ARJ70454.1 (Hypothetical protein); ARJ70455.1 (Hypothetical protein); ARJ70457.1 (Hypothetical protein); ARJ70458.1 (Hypothetical protein); ARJ70459.1 (Hypothetical protein); ARJ70460.1 (Hypothetical protein); ARJ70461.1 (Hypothetical protein); ARJ70462.1 (Hypothetical protein); ARJ70463.1 (Hypothetical protein); ARJ70464.1 (Hypothetical protein) -> Secretion, and Tetratricopeptide-like helical domain superfamily
ARJ70458.1 (Hypothetical protein); ARJ70459.1 (Hypothetical protein); ARJ70460.1 (Hypothetical protein); ARJ70462.1 (Hypothetical protein); ARJ70463.1 (Hypothetical protein) -> Mixed, incl. Tetratricopeptide-like helical domain superfamily, and Secretion
aspS (aspartate--tRNA ligase); hisS (histidine--tRNA ligase); trmFO (methylenetetrahydrofolate--tRNA-(uracil(54)- C(5))-methyltransferase (); ARJ68535.1 (tRNA glutamyl-Q(34) synthetase GluQRS); tyrS (tyrosine--tRNA ligase); fmt (methionyl-tRNA formyltransferase); gltX (glutamate--tRNA ligase); leuS (leucine--tRNA ligase); metG (methionine--tRNA ligase); trpS (tryptophan--tRNA ligase); pheS (phenylalanine--tRNA ligase subunit alpha); pheT (phenylalanine--tRNA ligase subunit beta); ileS (isoleucine--tRNA ligase); proS (proline--tRNA ligase); argS (DEAD/DEAH box helicase); gltX-2 (glutamate--tRNA ligase) -> Aminoacyl-tRNA synthetase
